A KEGG organism pathway
Organism: Polynucleobacter duraquae (Prokaryotes > Bacteria > Betaproteobacteria > Polynucleobacter)
Genes are placed on KEGG's reference pathway by orthology. The organism may not use every step.

[Reactions]
- Propenoyl-CoA <=> 3-Hydroxypropionyl-CoA. 3-Hydroxypropionyl-CoA <=> Propenoyl-CoA + H2O (R03045, EC 4.2.1.17). Catalysed by enoyl-CoA hydratase: CL55_00001520.
- 3-Oxopropanoate => Acetyl-CoA. 3-Oxopropanoate + CoA + NAD+ <=> Acetyl-CoA + CO2 + NADH + H+ (R00705, EC 1.2.1.18, 1.2.1.27). Catalysed by malonate-semialdehyde dehydrogenase (acetylating) / methylmalonate-semialdehyde dehydrogenase: CL55_00007710.
- 3-Oxopropanoate => Acetyl-CoA. 3-Oxopropanoate + CoA + NADP+ <=> Acetyl-CoA + CO2 + NADPH + H+ (R00706, EC 1.2.1.18). Catalysed by malonate-semialdehyde dehydrogenase (acetylating) / methylmalonate-semialdehyde dehydrogenase: CL55_00007710.
- 3-Oxopropanoate <=> beta-Alanine. L-Alanine + 3-Oxopropanoate <=> Pyruvate + beta-Alanine (R00907, EC 2.6.1.18). Catalysed by beta-alanine--pyruvate transaminase: CL55_00006820.
- beta-Alanine => Pantothenate. ATP + (R)-Pantoate + beta-Alanine <=> AMP + Diphosphate + Pantothenate (R02473, EC 6.3.2.1). Catalysed by pantoate--beta-alanine ligase: CL55_00005540.
- Malonyl-CoA => Acetyl-CoA. Malonyl-CoA <=> Acetyl-CoA + CO2 (R00233, EC 4.1.1.9). Catalysed by malonyl-CoA decarboxylase: CL55_00005400.

Name of this pathway: beta-Alanine metabolism - Polynucleobacter duraquae
KEGG pathway pdq00410
Class: Metabolism > Metabolism of other amino acids
